# Arginine biosynthesis - Agrobacterium radiobacter
KEGG pathway arai00220
Organism: Agrobacterium radiobacter (Prokaryotes > Bacteria > Alphaproteobacteria > Agrobacterium)
The steps and any description are KEGG's general ones. This genome's genes are matched to them by orthology.
Only part of this genome's gene assignments is listed here.
Class: Metabolism > Amino acid metabolism

Urea cycle (module M00029, partly present)
Step 1: Ammonia => Carbamoyl phosphate. Reaction R00149.
Step 2: Carbamoyl phosphate + L-Ornithine => L-Citrulline. Carbamoyl phosphate + L-Ornithine <=> Orthophosphate + L-Citrulline (R01398, EC 2.1.3.3). Catalysed by ornithine carbamoyltransferase: argF (ACN9MK_00520).
Step 3: L-Citrulline + L-Aspartate => N-(L-Arginino)succinate. Reaction R01954.
Step 4: N-(L-Arginino)succinate => L-Arginine + Fumarate. N-(L-Arginino)succinate <=> Fumarate + L-Arginine (R01086, EC 4.3.2.1). Catalysed by argininosuccinate lyase: argH (ACN9MK_14705), argH (ACN9MK_20805).
Step 5: L-Arginine => L-Ornithine + Urea. L-Arginine + H2O <=> L-Ornithine + Urea (R00551, EC 3.5.3.1). Catalysed by arginase: rocF (ACN9MK_18125).

Further reactions
* N-Acetyl-L-glutamate => N-Acetyl-L-glutamate 5-phosphate. ATP + N-Acetyl-L-glutamate <=> ADP + N-Acetyl-L-glutamate 5-phosphate (R02649, EC 2.7.2.8). Catalysed by acetylglutamate kinase: argB (ACN9MK_00280).
* N-Acetyl-L-glutamate 5-phosphate => N-Acetyl-L-glutamate 5-semialdehyde. N-Acetyl-L-glutamate 5-semialdehyde + Orthophosphate + NADP+ <=> N-Acetyl-L-glutamate 5-phosphate + NADPH + H+ (R03443, EC 1.2.1.38). Catalysed by N-acetyl-gamma-glutamyl-phosphate reductase: argC (ACN9MK_04750).
* L-Glutamine => Carbamoyl phosphate. 2 ATP + L-Glutamine + HCO3- + H2O <=> 2 ADP + Orthophosphate + L-Glutamate + Carbamoyl phosphate (R00575, EC 6.3.5.5). Catalysed by carbamoyl-phosphate synthase large subunit: carB (ACN9MK_09185); carbamoyl-phosphate synthase small subunit: carA (ACN9MK_09150).
* L-Glutamate <=> Ammonia. L-Glutamate + NAD+ + H2O <=> 2-Oxoglutarate + Ammonia + NADH + H+ (R00243, EC 1.4.1.2). Catalysed by glutamate dehydrogenase: ACN9MK_12250.
* L-Arginine <=> L-Citrulline. L-Arginine + H2O <=> L-Citrulline + Ammonia (R00552, EC 3.5.3.6). Catalysed by arginine deiminase: arcA (ACN9MK_23605).
* L-Glutamine => Ammonia. L-Glutamine + H2O <=> L-Glutamate + Ammonia (R00256, EC 3.5.1.2, 6.3.5.5). Catalysed by carbamoyl-phosphate synthase large subunit: carB; carbamoyl-phosphate synthase small subunit: carA; phosphoribosylformylglycinamidine synthase subunit PurQ / glutaminase: purQ (ACN9MK_07585).
* Urea => Ammonia + HCO3-. Urea + 2 H2O <=> HCO3- + 2 Ammonia (R13420, EC 3.5.1.5). Catalysed by urease subunit alpha: ureC (ACN9MK_10370).
* 2-Oxoglutarate => L-Glutamate. L-Aspartate + 2-Oxoglutarate <=> Oxaloacetate + L-Glutamate (R00355, EC 2.6.1.1). Catalysed by aspartate aminotransferase: ACN9MK_19550.
